AGORA2 Stenotrophomonas maltophilia ATCC 19867: Nucleotide sugar metabolism
Organism: Stenotrophomonas maltophilia ATCC 19867
4 reactions and 5 genes.

1. GTP:alpha-D-glucose-1-phosphate guanylyltransferase (AGPGT)
   D-Glucose 1-phosphate + GTP + H+ => GDP-glucose + Diphosphate  (cytosol)
   Genes: kdsB [WP_019658995.1] or kdsB [G370_RS0101420]

2. Glucose-1-Phosphate Thymidylyltransferase (G1PTT), EC 2.7.7.24
   dTTP + D-Glucose 1-phosphate + H+ => dTDP-glucose(2-) + Diphosphate  (cytosol)
   Genes: rfbA [G370_RS0112910] or rfbA [WP_019660970.1]

3. DTDPglucose 4, 6-Dehydratase (TDPGDH), EC 4.2.1.46
   dTDP-glucose(2-) => dTDP-4-dehydro-6-deoxy-alpha-D-glucose(2-) + H2O  (cytosol)
   Genes: rfbB [WP_019660969.1] or G370_RS0111055 or rfbB [G370_RS0112905]

4. ATP:D-ribose-5-phosphate 1-phosphotransferase (R5PPT)
   ATP + alpha-D-Ribose 5-phosphate <=> ADP + H+ + D-Ribose 1,5-bisphosphate  (cytosol)
   Genes: G370_RS0120460 [WP_019662238.1] or G370_RS0120460